A KEGG organism pathway
Organism: Thermococcus profundus (Prokaryotes > Archaea > Methanobacteriota > Thermococcus)
Derived from the reference map by orthology, which does not show that the pathway is active here.

[Reactions]
Pyruvate <=> Acetyl-CoA. 2 Reduced ferredoxin + Acetyl-CoA + CO2 + 2 H+ <=> 2 Oxidized ferredoxin + Pyruvate + CoA (R01196, EC 1.2.7.1, 1.2.7.11). Catalysed by pyruvate ferredoxin oxidoreductase alpha subunit: porA (A3L09_01330); pyruvate ferredoxin oxidoreductase beta subunit: A3L09_01335; pyruvate ferredoxin oxidoreductase delta subunit: porD (A3L09_01325); 2-oxoglutarate/2-oxoacid ferredoxin oxidoreductase subunit alpha: A3L09_06550, A3L09_06575; 2-oxoglutarate/2-oxoacid ferredoxin oxidoreductase subunit beta: A3L09_06555, A3L09_06580; 2-oxoisovalerate/pyruvate ferredoxin oxidoreductase gamma subunit: A3L09_01305.
Pyruvate <=> Phosphoenolpyruvate. ATP + Pyruvate + H2O <=> AMP + Phosphoenolpyruvate + Orthophosphate (R00199, EC 2.7.9.2). Catalysed by pyruvate, water dikinase: A3L09_04740.
Phosphoenolpyruvate => Pyruvate. ATP + Pyruvate <=> ADP + Phosphoenolpyruvate (R00200, EC 2.7.1.40). Catalysed by pyruvate kinase: A3L09_04410.
Acetyl phosphate => Acetate. Acetyl phosphate + H2O <=> Acetate + Orthophosphate (R00317, EC 3.6.1.7). Catalysed by acylphosphatase: A3L09_10345.
Acetate <=> Acetyl-CoA. ATP + Acetate + CoA <=> ADP + Acetyl-CoA + Orthophosphate (R00229, EC 6.2.1.13). Catalysed by acetate---CoA ligase (ADP-forming) subunit alpha: A3L09_04230, A3L09_10070, A3L09_01635, A3L09_08445; acetate---CoA ligase (ADP-forming) subunit beta: A3L09_07150, A3L09_08450.
Acetyl-CoA => Acetoacetyl-CoA. 2 Acetyl-CoA <=> CoA + Acetoacetyl-CoA (R00238, EC 2.3.1.9). Catalysed by acetyl-CoA C-acetyltransferase: A3L09_09920.
(S)-Malate <=> Pyruvate. (S)-Malate + NAD+ <=> Pyruvate + CO2 + NADH + H+ (R00214, EC 1.1.1.38). Catalysed by malate dehydrogenase (oxaloacetate-decarboxylating): A3L09_10510.
Pyruvate => Oxaloacetate. ATP + Pyruvate + HCO3- <=> ADP + Orthophosphate + Oxaloacetate (R00344, EC 6.4.1.1). Catalysed by pyruvate carboxylase subunit B: A3L09_09660.
Phosphoenolpyruvate => Pyruvate. Nucleoside triphosphate + Pyruvate <=> NDP + Phosphoenolpyruvate (R02320, EC 2.7.1.40). Catalysed by pyruvate kinase: A3L09_04410.
Oxaloacetate <=> Phosphoenolpyruvate. GTP + Oxaloacetate <=> GDP + Phosphoenolpyruvate + CO2 (R00431, EC 4.1.1.32). Catalysed by phosphoenolpyruvate carboxykinase (GTP): A3L09_03070.
Oxaloacetate <=> Phosphoenolpyruvate. ITP + Oxaloacetate <=> IDP + Phosphoenolpyruvate + CO2 (R00726, EC 4.1.1.32). Catalysed by phosphoenolpyruvate carboxykinase (GTP): A3L09_03070.
Oxaloacetate => Pyruvate. Oxaloacetate + 2 Sodium cation <=> Pyruvate + CO2 + 2 Sodium cation (R12212, EC 7.2.4.2). Catalysed by carboxybiotin decarboxylase: A3L09_02345.
(S)-Malate <=> Fumarate. (S)-Malate <=> Fumarate + H2O (R01082, EC 4.2.1.2). Catalysed by fumarate hydratase subunit alpha: A3L09_10500; fumarate hydratase subunit beta: A3L09_10505.
(R)-S-Lactoylglutathione => (R)-Lactate. (R)-S-Lactoylglutathione + H2O <=> Glutathione + (R)-Lactate (R01736, EC 3.1.2.6). Catalysed by hydroxyacylglutathione hydrolase: A3L09_05135.

The pathway described above: Pyruvate metabolism - Thermococcus profundus
KEGG pathway tprf00620
Class: Metabolism > Carbohydrate metabolism

[Modules complete in this genome]
Pyruvate oxidation, pyruvate => acetyl-CoA (M00307)
